A KEGG organism pathway
Organism: Arcobacter suis (Prokaryotes > Bacteria > Campylobacterota > Arcobacter)
Projected from a reference pathway through KEGG orthologs, so not all of it need apply to this organism.

Interactions and regulation (reference wiring, genes placed by orthology):
  ASUIS_1167 [acrA] group (ASUIS_1167 [acrA], ASUIS_1749 [acrA], ASUIS_2222 [acrA], ASUIS_2503 [acrA], ASUIS_2585 [acrA], ASUIS_0700 [acrA]) binds ASUIS_1750 [acrB]/ASUIS_2504 [acrB]/ASUIS_2586 [acrB].
  The complex of ASUIS_1167 [acrA] group + ASUIS_1750 [acrB]/ASUIS_2504 [acrB]/ASUIS_2586 [acrB] binds ASUIS_1559 [tolC] group (ASUIS_1559 [tolC], ASUIS_1748 [tolC], ASUIS_2221 [tolC], ASUIS_0702 [tolC]).
  lpxA activates KDO2-lipid A.
  dltD binds dltB.
  dltC binds D-Alanine.

Genes:
  ASUIS_2616: phosphoethanolamine transferase [K03760; EC 2.7.8.43]
  htrA (ASUIS_2406): periplasmic heat shock serine protease HtrA, Do family [K04771; EC 3.4.21.107]
  ASUIS_1167: RND family efflux system, membrane fusion protein [K03585]
  ASUIS_1749: RND family efflux system, membrane fusion protein [K03585]
  ASUIS_2222: RND family efflux system, membrane fusion protein [K03585]
  ASUIS_2503: RND family efflux system, membrane fusion protein [K03585]
  ASUIS_2585: RND family efflux system, membrane fusion protein [K03585]
  ASUIS_0700: RND family efflux system, membrane fusion protein [K03585]
  ASUIS_1750: RND family efflux system, inner membrane transporter, AcrB family [K18138]
  ASUIS_2504: RND family efflux system, inner membrane transporter, AcrB family [K18138]
  ASUIS_2586: RND family efflux system, inner membrane transporter, AcrB family [K18138]
  ASUIS_1559: RND family efflux system, outer membrane channel protein, TolC family [K12340]
  ASUIS_1748: RND family efflux system, outer membrane channel protein, TolC family [K12340]
  ASUIS_2221: RND family efflux system, outer membrane channel protein, TolC family [K12340]
  ASUIS_0702: RND family efflux system, outer membrane channel protein, TolC family [K12340]
  lpxA (ASUIS_2514): UDP-N-acetylglucosamine acyltransferase [K00677; EC 2.3.1.129]
  dltA (ASUIS_1934): D-alanine--[D-alanyl carrier protein] ligase [K03367; EC 6.1.1.13]
  dltB (ASUIS_1935): peptidoglycan:teichoic acid D-alanyltransferase [K03739]
  dltC (ASUIS_1937): D-alanyl carrier protein [K14188; EC 6.1.1.13]
  dltD (ASUIS_1936): D-alanyl carrier protein:peptidoglycan D-alanyltransferase [K03740]

The pathway described above: Cationic antimicrobial peptide (CAMP) resistance - Arcobacter suis
KEGG pathway asui01503
Class: Human Diseases > Drug resistance: antimicrobial
